Glycolysis in Paenibacillus naphthalenovorans

Class: Carbohydrate degradation. Proteins placed by automatic annotation (unreviewed entries).

Sub-pathway: D-glyceraldehyde 3-phosphate and glycerone phosphate from D-glucose
Step 2 of 4: glucose-6-phosphate isomerase (EC 5.3.1.9). Genes: pgi (IJ22_37950, A0A0U2W9C7)
  alpha-D-glucose 6-phosphate = beta-D-fructose 6-phosphate [RHEA:11816]
Step 3 of 4: 6-phosphofructokinase (EC 2.7.1.11). Genes: pfkA (IJ22_06140, A0A0U2VNB2)
  beta-D-fructose 6-phosphate + ATP = beta-D-fructose 1,6-bisphosphate + ADP + H(+) [RHEA:16109]

Sub-pathway: D-glyceraldehyde 3-phosphate from glycerone phosphate
Step 1 of 1: triose-phosphate isomerase (EC 5.3.1.1). Genes: tpiA (IJ22_40650, A0A0U2VUJ9)
  D-glyceraldehyde 3-phosphate = dihydroxyacetone phosphate [RHEA:18585]

Sub-pathway: pyruvate from D-glyceraldehyde 3-phosphate
Step 2 of 5: phosphoglycerate kinase (EC 2.7.2.3). Genes: pgk (IJ22_40660, A0A0U2VY04)
  (2R)-3-phosphoglycerate + ATP = (2R)-3-phospho-glyceroyl phosphate + ADP [RHEA:14801]
Step 3 of 5: phosphoglycerate mutase (2,3-diphosphoglycerate-dependent) (EC 5.4.2.11); phosphoglycerate mutase (2,3-diphosphoglycerate-independent) (EC 5.4.2.12). Genes: gpmI (IJ22_40640, A0A0U2WA56)
  (2R)-2-phosphoglycerate = (2R)-3-phosphoglycerate [RHEA:15901]
Step 4 of 5: phosphopyruvate hydratase (EC 4.2.1.11). Genes: eno (IJ22_40630, A0A0U2W747)
  (2R)-2-phosphoglycerate = phosphoenolpyruvate + H2O [RHEA:10164]
Step 5 of 5: pyruvate kinase (EC 2.7.1.40). Genes: IJ22_04750 (A0A0U2MU36)
  pyruvate + ATP = phosphoenolpyruvate + ADP + H(+) [RHEA:18157]
